Pathway: Limonene and pinene degradation - Actinobacillus porcitonsillarum
KEGG pathway apor00903
Organism: Actinobacillus porcitonsillarum (Prokaryotes > Bacteria > other Gammaproteobacteria > Actinobacillus)
Derived from the reference map by orthology, which does not show that the pathway is active here.
Class: Metabolism > Metabolism of terpenoids and polyketides

Genes
- DDU33_09840: fatty-acid oxidation protein subunit alpha [K01782; EC 1.1.1.35, 4.2.1.17, 5.1.2.3]
